UMP biosynthesis via salvage pathway in Seonamhaeicola sediminis

Class: Pyrimidine metabolism. Proteins placed by automatic annotation (unreviewed entries).

Sub-pathway: UMP from uridine
Step 1 of 1: uridine/cytidine kinase (EC 2.7.1.48). Genes: E1J38_006735 (A0A562YD73)
  cytidine + ATP = CMP + ADP + H(+) [RHEA:24674]
  uridine + ATP = UMP + ADP + H(+) [RHEA:16825]
